L-arabinan degradation in Glycomyces artemisiae

Class: Glycan metabolism. Proteins placed by automatic annotation (unreviewed entries).

Other members. Genes: B0I28_113122 (A0A2T0UAV0)
